L-serine biosynthesis in Thermus parvatiensis

Class: Amino-acid biosynthesis. Proteins placed by automatic annotation (unreviewed entries).

Sub-pathway: L-serine from 3-phospho-D-glycerate
Step 1 of 3: phosphoglycerate dehydrogenase (EC 1.1.1.95); 2-oxoglutarate reductase (EC 1.1.1.399). Genes: RLTM_05881 (H7GG79)
  (2R)-3-phosphoglycerate + NAD(+) = 3-phosphooxypyruvate + NADH + H(+) [RHEA:12641]
  (R)-2-hydroxyglutarate + NAD(+) = 2-oxoglutarate + NADH + H(+) [RHEA:49612]
